Glycine biosynthesis in Thermocrinis ruber

Class: Amino-acid biosynthesis. Proteins placed by automatic annotation (unreviewed entries).

Sub-pathway: glycine from L-serine
Step 1 of 1: glycine hydroxymethyltransferase (EC 2.1.2.1). Genes: glyA (THERU_02330, W0DEP8)
  (6R)-5,10-methylene-5,6,7,8-tetrahydrofolate + glycine + H2O = (6S)-5,6,7,8-tetrahydrofolate + L-serine [RHEA:15481]
